Trehalose biosynthesis in Filimonas lacunae

Class: Glycan biosynthesis. Proteins placed by automatic annotation (unreviewed entries).

Member: alpha,alpha-trehalose-phosphate synthase (UDP-forming) (EC 2.4.1.15). Genes: SAMN05421788_107193 (A0A173MGB3)
  D-glucose 6-phosphate + UDP-alpha-D-glucose = alpha,alpha-trehalose 6-phosphate + UDP + H(+) [RHEA:18889]
Other members. Genes: SAMN05421788_101340 (A0A1N7KPC5), SAMN05421788_1031 (A0A1N7NX60)
